Organism: Hyunsoonleella jejuensis. Proteins placed by automatic annotation (unreviewed entries).

Sub-pathway: D-glyceraldehyde 3-phosphate and acetaldehyde from 2-deoxy-alpha-D-ribose 1-phosphate
Step 2 of 2: deoxyribose-phosphate aldolase (EC 4.1.2.4). Genes: deoC (SAMN05421824_1916, A0A1H9GTW2), deoC (SAMN05421824_1923, A0A1H9GUJ0)
  2-deoxy-D-ribose 5-phosphate = D-glyceraldehyde 3-phosphate + acetaldehyde [RHEA:12821]

Pathway: 2-deoxy-D-ribose 1-phosphate degradation (carbohydrate degradation) in Hyunsoonleella jejuensis.
